FAD biosynthesis in Neiella marina

Class: Cofactor biosynthesis. Proteins placed by automatic annotation (unreviewed entries).

Sub-pathway: FAD from FMN
Step 1 of 1: FAD synthase (EC 2.7.7.2); riboflavin kinase (EC 2.7.1.26). Genes: ribF (GCM10011369_10900, A0A8J2U3K4)
  FMN + ATP + H(+) = FAD + diphosphate [RHEA:17237]
  riboflavin + ATP = FMN + ADP + H(+) [RHEA:14357]
